Pathway: Sulfur relay system - Allomuricauda ruestringensis
KEGG pathway mrs04122
Organism: Allomuricauda ruestringensis (Prokaryotes > Bacteria > Bacteroidota > Flagellimonas)
The steps and any description are KEGG's general ones. This genome's genes are matched to them by orthology.
Class: Genetic Information Processing > Folding, sorting and degradation

[Interactions and regulation (reference wiring, genes placed by orthology)]
* Murru_3305 [moaD]/Murru_3382 [moaD] binds Murru_3381 [moeZR].
* Murru_3305 [moaD]/Murru_3382 [moaD] activates Murru_3380 [MOCS2B].
* Murru_0295 [iscS]/Murru_3385 [iscS] activates Murru_3381 [moeZR].

[Genes]
* Murru_0295: Cysteine desulfurase [K04487; EC 2.8.1.7]
* Murru_3385: Cysteine desulfurase [K04487; EC 2.8.1.7]
* Murru_2363: tRNA-specific 2-thiouridylase mnmA [K00566; EC 2.8.1.13]
* Murru_3380: molybdopterin biosynthesis MoaE protein [K03635; EC 2.8.1.12]
* Murru_3378: molybdenum cofactor biosynthesis protein
* Murru_3305: thiamineS protein [K03636]
* Murru_3382: thiamineS protein [K03636]
* Murru_3381: UBA/THIF-type NAD/FAD binding protein [K21147; EC 2.7.7.80, 2.7.7.-, 2.8.1.11, 2.8.1.-]
* Murru_3379: molybdenum cofactor synthesis domain protein [K03637; EC 4.6.1.17]
